Organism: Spizellomyces punctatus DAOM BR117. Proteins placed by automatic annotation (unreviewed entries).

Sub-pathway: (S)-lactate from pyruvate
Step 1 of 1: L-lactate dehydrogenase (EC 1.1.1.27). Genes: SPPG_05788 (A0A0L0HCU6)
  (S)-lactate + NAD(+) = pyruvate + NADH + H(+) [RHEA:23444]

Pathway: pyruvate fermentation to lactate (fermentation) in Spizellomyces punctatus DAOM BR117.
